Menaquinone biosynthesis in Hanstruepera neustonica

Class: Quinol/quinone metabolism. Proteins placed by automatic annotation (unreviewed entries).

Sub-pathway: menaquinol from 1,4-dihydroxy-2-naphthoate
Step 1 of 2: 1,4-dihydroxy-2-naphthoate polyprenyltransferase (EC 2.5.1.74). Genes: menA (C1T31_09465, A0A2K1DY14)
  an all-trans-polyprenyl diphosphate + 1,4-dihydroxy-2-naphthoate + H(+) = a 2-demethylmenaquinol + CO2 + diphosphate [RHEA:26478]
Step 2 of 2: demethylmenaquinone methyltransferase (EC 2.1.1.163). Genes: menG (C1T31_03815, A0A2K1E5C7)
  a 2-demethylmenaquinol + S-adenosyl-L-methionine = a menaquinol + S-adenosyl-L-homocysteine + H(+) [RHEA:42640]

Not placed at a step:
Member: 2-succinyl-5-enolpyruvyl-6-hydroxy-3-cyclohexene-1-carboxylic-acid synthase (EC 2.2.1.9). Genes: menD (C1T31_09480, A0A2K1DY21)
  isochorismate + 2-oxoglutarate + H(+) = 5-enolpyruvoyl-6-hydroxy-2-succinyl-cyclohex-3-ene-1-carboxylate + CO2 [RHEA:25593]
Member: 1,4-dihydroxy-2-naphthoyl-CoA synthase (EC 4.1.3.36). Genes: menB (C1T31_09470, A0A2K1DY13)
  2-succinylbenzoyl-CoA + H(+) = 1,4-dihydroxy-2-naphthoyl-CoA + H2O [RHEA:26562]
